Lipid IV(A) biosynthesis in Paraburkholderia eburnea

Class: Glycolipid biosynthesis. Proteins placed by automatic annotation (unreviewed entries).

Sub-pathway: lipid IV(A) from (3R)-3-hydroxytetradecanoyl-[acyl-carrier-protein] and UDP-N-acetyl-alpha-D-glucosamine
Step 1 of 6: acyl-[acyl-carrier-protein]--UDP-N-acetylglucosamine O-acyltransferase (EC 2.3.1.129). Genes: lpxA (B0G62_103245, A0A2S4MFZ1)
  a (3R)-hydroxyacyl-[ACP] + UDP-N-acetyl-alpha-D-glucosamine = a UDP-3-O-[(3R)-3-hydroxyacyl]-N-acetyl-alpha-D-glucosamine + holo-[ACP] [RHEA:67812]
Step 2 of 6: UDP-3-O-acyl-N-acetylglucosamine deacetylase (EC 3.5.1.108). Genes: lpxC (B0G62_12323, A0A2S4LVT5), lpxC (B0G62_101278, A0A2S4MMA7)
  a UDP-3-O-[(3R)-3-hydroxyacyl]-N-acetyl-alpha-D-glucosamine + H2O = a UDP-3-O-[(3R)-3-hydroxyacyl]-alpha-D-glucosamine + acetate [RHEA:67816]
Step 4 of 6: UDP-2,3-diacylglucosamine diphosphatase (EC 3.6.1.54). Genes: lpxH (B0G62_103320, A0A2S4MG87)
  UDP-2-N,3-O-bis[(3R)-3-hydroxytetradecanoyl]-alpha-D-glucosamine + H2O = 2-N,3-O-bis[(3R)-3-hydroxytetradecanoyl]-alpha-D-glucosaminyl 1-phosphate + UMP + 2 H(+) [RHEA:25213]
Step 6 of 6: tetraacyldisaccharide 4'-kinase (EC 2.7.1.130). Genes: lpxK (B0G62_11415, A0A2S4M131)
  a lipid A disaccharide + ATP = a lipid IVA + ADP + H(+) [RHEA:67840]
